FMN biosynthesis in Mystacornis crossleyi

Class: Cofactor biosynthesis. Proteins placed by automatic annotation (unreviewed entries).

Sub-pathway: FMN from riboflavin (ATP route)
Step 1 of 1: riboflavin kinase (EC 2.7.1.26). Genes: Rfk (MYSCRO_R09997, A0A7L2SGC4)
  riboflavin + ATP = FMN + ADP + H(+) [RHEA:14357]
